Fatty acid biosynthesis - Bifidobacterium fermentum
KEGG pathway bfk00061
Organism: Bifidobacterium fermentum (Prokaryotes > Bacteria > Actinomycetota > Bifidobacterium)
Derived from the reference map by orthology, which does not show that the pathway is active here.
Class: Metabolism > Lipid metabolism

## Fatty acid biosynthesis, elongation (module M00083, complete in this genome)
(1) Acetyl-[acyl-carrier protein] + Malonyl-[acyl-carrier protein] => Acetoacetyl-[acp]. Acetyl-[acyl-carrier protein] + Malonyl-[acyl-carrier protein] <=> Acetoacetyl-[acp] + CO2 + Acyl-carrier protein (R04355, EC 2.3.1.-). Catalysed by fatty acid synthase, bacteria type: QN062_04220.
(2) Acetoacetyl-[acp] <=> (3R)-3-Hydroxybutanoyl-[acyl-carrier protein]. (3R)-3-Hydroxybutanoyl-[acyl-carrier protein] + NADP+ <=> Acetoacetyl-[acp] + NADPH + H+ (R04533, EC 2.3.1.-). Catalysed by fatty acid synthase, bacteria type: QN062_04220.
(3) (3R)-3-Hydroxybutanoyl-[acyl-carrier protein] <=> But-2-enoyl-[acyl-carrier protein]. (3R)-3-Hydroxybutanoyl-[acyl-carrier protein] <=> But-2-enoyl-[acyl-carrier protein] + H2O (R04428, EC 2.3.1.-). Catalysed by fatty acid synthase, bacteria type: QN062_04220.
(4) But-2-enoyl-[acyl-carrier protein] <=> Butyryl-[acp]. Butyryl-[acp] + NAD+ <=> But-2-enoyl-[acyl-carrier protein] + NADH + H+ (R04429, EC 2.3.1.-). Catalysed by fatty acid synthase, bacteria type: QN062_04220.
(5) Butyryl-[acp] + Malonyl-[acyl-carrier protein] => 3-Oxohexanoyl-[acp]. Butyryl-[acp] + Malonyl-[acyl-carrier protein] <=> 3-Oxohexanoyl-[acp] + CO2 + Acyl-carrier protein (R04952, EC 2.3.1.-). Catalysed by fatty acid synthase, bacteria type: QN062_04220.
(6) 3-Oxohexanoyl-[acp] <=> (3R)-3-Hydroxyhexanoyl-[acyl-carrier protein]. (3R)-3-Hydroxyhexanoyl-[acyl-carrier protein] + NADP+ <=> 3-Oxohexanoyl-[acp] + NADPH + H+ (R04953, EC 2.3.1.-). Catalysed by fatty acid synthase, bacteria type: QN062_04220.
(7) (3R)-3-Hydroxyhexanoyl-[acyl-carrier protein] <=> trans-Hex-2-enoyl-[acp]. (3R)-3-Hydroxyhexanoyl-[acyl-carrier protein] <=> trans-Hex-2-enoyl-[acp] + H2O (R04954, EC 2.3.1.-). Catalysed by fatty acid synthase, bacteria type: QN062_04220.
(8) trans-Hex-2-enoyl-[acp] <=> Hexanoyl-[acp]. Hexanoyl-[acp] + NAD+ <=> trans-Hex-2-enoyl-[acp] + NADH + H+ (R04955, EC 2.3.1.-). Catalysed by fatty acid synthase, bacteria type: QN062_04220.
(9) Hexanoyl-[acp] + Malonyl-[acyl-carrier protein] => 3-Oxooctanoyl-[acp]. Hexanoyl-[acp] + Malonyl-[acyl-carrier protein] <=> 3-Oxooctanoyl-[acp] + CO2 + Acyl-carrier protein (R04957, EC 2.3.1.-). Catalysed by fatty acid synthase, bacteria type: QN062_04220.
(10) 3-Oxooctanoyl-[acp] <=> (3R)-3-Hydroxyoctanoyl-[acyl-carrier protein]. (3R)-3-Hydroxyoctanoyl-[acyl-carrier protein] + NADP+ <=> 3-Oxooctanoyl-[acp] + NADPH + H+ (R04536, EC 2.3.1.-). Catalysed by fatty acid synthase, bacteria type: QN062_04220.
(11) (3R)-3-Hydroxyoctanoyl-[acyl-carrier protein] <=> trans-Oct-2-enoyl-[acp]. (3R)-3-Hydroxyoctanoyl-[acyl-carrier protein] <=> trans-Oct-2-enoyl-[acp] + H2O (R04537, EC 2.3.1.-). Catalysed by fatty acid synthase, bacteria type: QN062_04220.
(12) trans-Oct-2-enoyl-[acp] <=> Octanoyl-[acp]. Octanoyl-[acp] + NAD+ <=> trans-Oct-2-enoyl-[acp] + NADH + H+ (R04958, EC 2.3.1.-). Catalysed by fatty acid synthase, bacteria type: QN062_04220.
(13) Octanoyl-[acp] + Malonyl-[acyl-carrier protein] => 3-Oxodecanoyl-[acp]. Octanoyl-[acp] + Malonyl-[acyl-carrier protein] <=> 3-Oxodecanoyl-[acp] + CO2 + Acyl-carrier protein (R04960, EC 2.3.1.-). Catalysed by fatty acid synthase, bacteria type: QN062_04220.
(14) 3-Oxodecanoyl-[acp] <=> (3R)-3-Hydroxydecanoyl-[acyl-carrier protein]. (3R)-3-Hydroxydecanoyl-[acyl-carrier protein] + NADP+ <=> 3-Oxodecanoyl-[acp] + NADPH (R04534, EC 2.3.1.-). Catalysed by fatty acid synthase, bacteria type: QN062_04220.
(15) (3R)-3-Hydroxydecanoyl-[acyl-carrier protein] <=> trans-Dec-2-enoyl-[acp]. (3R)-3-Hydroxydecanoyl-[acyl-carrier protein] <=> trans-Dec-2-enoyl-[acp] + H2O (R04535, EC 2.3.1.-). Catalysed by fatty acid synthase, bacteria type: QN062_04220.
(16) trans-Dec-2-enoyl-[acp] <=> Decanoyl-[acp]. Decanoyl-[acp] + NAD+ <=> trans-Dec-2-enoyl-[acp] + NADH + H+ (R04961, EC 2.3.1.-). Catalysed by fatty acid synthase, bacteria type: QN062_04220.
(17) Decanoyl-[acp] + Malonyl-[acyl-carrier protein] => 3-Oxododecanoyl-[acp]. Decanoyl-[acp] + Malonyl-[acyl-carrier protein] <=> 3-Oxododecanoyl-[acp] + CO2 + Acyl-carrier protein (R04963, EC 2.3.1.-). Catalysed by fatty acid synthase, bacteria type: QN062_04220.
(18) 3-Oxododecanoyl-[acp] <=> (3R)-3-Hydroxydodecanoyl-[acyl-carrier protein]. (3R)-3-Hydroxydodecanoyl-[acyl-carrier protein] + NADP+ <=> 3-Oxododecanoyl-[acp] + NADPH + H+ (R04964, EC 2.3.1.-). Catalysed by fatty acid synthase, bacteria type: QN062_04220.
(19) (3R)-3-Hydroxydodecanoyl-[acyl-carrier protein] <=> trans-Dodec-2-enoyl-[acp]. (3R)-3-Hydroxydodecanoyl-[acyl-carrier protein] <=> trans-Dodec-2-enoyl-[acp] + H2O (R04965, EC 2.3.1.-). Catalysed by fatty acid synthase, bacteria type: QN062_04220.
(20) trans-Dodec-2-enoyl-[acp] <=> Dodecanoyl-[acyl-carrier protein]. Dodecanoyl-[acyl-carrier protein] + NAD+ <=> trans-Dodec-2-enoyl-[acp] + NADH + H+ (R04724, EC 2.3.1.-). Catalysed by fatty acid synthase, bacteria type: QN062_04220.
(21) Dodecanoyl-[acyl-carrier protein] + Malonyl-[acyl-carrier protein] => 3-Oxotetradecanoyl-[acp]. Dodecanoyl-[acyl-carrier protein] + Malonyl-[acyl-carrier protein] <=> 3-Oxotetradecanoyl-[acp] + CO2 + Acyl-carrier protein (R04726, EC 2.3.1.-). Catalysed by fatty acid synthase, bacteria type: QN062_04220.
(22) 3-Oxotetradecanoyl-[acp] <=> (3R)-3-Hydroxytetradecanoyl-[acyl-carrier protein]. (3R)-3-Hydroxytetradecanoyl-[acyl-carrier protein] + NADP+ <=> 3-Oxotetradecanoyl-[acp] + NADPH + H+ (R04566, EC 2.3.1.-). Catalysed by fatty acid synthase, bacteria type: QN062_04220.
(23) (3R)-3-Hydroxytetradecanoyl-[acyl-carrier protein] <=> trans-Tetradec-2-enoyl-[acp]. (3R)-3-Hydroxytetradecanoyl-[acyl-carrier protein] <=> trans-Tetradec-2-enoyl-[acp] + H2O (R04568, EC 2.3.1.-). Catalysed by fatty acid synthase, bacteria type: QN062_04220.
(24) trans-Tetradec-2-enoyl-[acp] <=> Tetradecanoyl-[acp]. Tetradecanoyl-[acp] + NAD+ <=> trans-Tetradec-2-enoyl-[acp] + NADH + H+ (R04966, EC 2.3.1.-). Catalysed by fatty acid synthase, bacteria type: QN062_04220.
(25) Tetradecanoyl-[acp] + Malonyl-[acyl-carrier protein] => 3-Oxohexadecanoyl-[acp]. Tetradecanoyl-[acp] + Malonyl-[acyl-carrier protein] <=> 3-Oxohexadecanoyl-[acp] + CO2 + Acyl-carrier protein (R04968, EC 2.3.1.-). Catalysed by fatty acid synthase, bacteria type: QN062_04220.
(26) 3-Oxohexadecanoyl-[acp] <=> (3R)-3-Hydroxypalmitoyl-[acyl-carrier protein]. (3R)-3-Hydroxypalmitoyl-[acyl-carrier protein] + NADP+ <=> 3-Oxohexadecanoyl-[acp] + NADPH + H+ (R04543, EC 2.3.1.-). Catalysed by fatty acid synthase, bacteria type: QN062_04220.
(27) (3R)-3-Hydroxypalmitoyl-[acyl-carrier protein] <=> trans-Hexadec-2-enoyl-[acp]. (3R)-3-Hydroxypalmitoyl-[acyl-carrier protein] <=> trans-Hexadec-2-enoyl-[acp] + H2O (R04544, EC 2.3.1.-). Catalysed by fatty acid synthase, bacteria type: QN062_04220.
(28) trans-Hexadec-2-enoyl-[acp] <=> Hexadecanoyl-[acp]. Hexadecanoyl-[acp] + NAD+ <=> trans-Hexadec-2-enoyl-[acp] + NADH + H+ (R04969, EC 2.3.1.-). Catalysed by fatty acid synthase, bacteria type: QN062_04220.

## Fatty acid biosynthesis, initiation (module M00082, partly present)
(1) Acetyl-CoA <=> Malonyl-CoA. ATP + Acetyl-CoA + HCO3- <=> ADP + Orthophosphate + Malonyl-CoA (R00742, EC 6.4.1.2). Catalysed by acetyl-CoA/propionyl-CoA/long-chain acyl-CoA carboxylase, biotin carboxylase, biotin carboxyl carrier protein: QN062_04230.
(2) Malonyl-CoA => Malonyl-[acyl-carrier protein]. Malonyl-CoA + Acyl-carrier protein <=> CoA + Malonyl-[acyl-carrier protein] (R01626, EC 2.3.1.-). Catalysed by fatty acid synthase, bacteria type: QN062_04220.
(3) From the substrate of step 1: Acetyl-CoA => Acetyl-[acyl-carrier protein]. Acetyl-CoA + Acyl-carrier protein <=> CoA + Acetyl-[acyl-carrier protein] (R01624, EC 2.3.1.-). Catalysed by fatty acid synthase, bacteria type: QN062_04220.
(4) Acetyl-[acyl-carrier protein] + Malonyl-[acyl-carrier protein] => Acetoacetyl-[acp]. Reaction R04355 (QN062_04220), as in step 1 of module M00083.

## Further reactions
  Hexadecanoic acid => Palmitoyl-CoA. ATP + Hexadecanoic acid + CoA <=> AMP + Palmitoyl-CoA + Diphosphate (R01280, EC 6.2.1.3). Catalysed by long-chain-fatty-acid---CoA ligase: QN062_01755, QN062_01780, QN062_02305.
  Hexadecanoyl-[acp] + Malonyl-[acyl-carrier protein] => 3-Oxostearoyl-[acp]. Hexadecanoyl-[acp] + Malonyl-[acyl-carrier protein] <=> 3-Oxostearoyl-[acp] + Acyl-carrier protein + CO2 (R07762, EC 2.3.1.-). Catalysed by fatty acid synthase, bacteria type: QN062_04220.
  3-Oxostearoyl-[acp] <=> (3R)-3-Hydroxyoctadecanoyl-[acyl-carrier protein]. 3-Oxostearoyl-[acp] + NADPH + H+ <=> (3R)-3-Hydroxyoctadecanoyl-[acyl-carrier protein] + NADP+ (R07763, EC 2.3.1.-). Catalysed by fatty acid synthase, bacteria type: QN062_04220.
  (3R)-3-Hydroxyoctadecanoyl-[acyl-carrier protein] <=> (2E)-Octadecenoyl-[acp]. (3R)-3-Hydroxyoctadecanoyl-[acyl-carrier protein] <=> (2E)-Octadecenoyl-[acp] + H2O (R07764, EC 2.3.1.-). Catalysed by fatty acid synthase, bacteria type: QN062_04220.
  (2E)-Octadecenoyl-[acp] <=> Octadecanoyl-[acyl-carrier protein]. (2E)-Octadecenoyl-[acp] + NADH + H+ <=> Octadecanoyl-[acyl-carrier protein] + NAD+ (R07765, EC 2.3.1.-). Catalysed by fatty acid synthase, bacteria type: QN062_04220.
  Hexadecanoyl-[acp] => Palmitoyl-CoA. Hexadecanoyl-[acp] + CoA <=> Palmitoyl-CoA + Acyl-carrier protein (R10700, EC 2.3.1.-). Catalysed by fatty acid synthase, bacteria type: QN062_04220.
  Long-chain fatty acid => Long-chain acyl-CoA. ATP + Long-chain fatty acid + CoA <=> AMP + Diphosphate + Long-chain acyl-CoA (R00390, EC 6.2.1.3). Catalysed by long-chain-fatty-acid---CoA ligase: QN062_01755, QN062_01780, QN062_02305.
  Malonyl-CoA + Acetyl-CoA => Long-chain acyl-CoA. Acetyl-CoA + n Malonyl-CoA + n NADPH + n NADH + 2n H+ <=> Long-chain acyl-CoA + n CoA + n CO2 + n NADP+ + n NAD+ + n H2O (R12328, EC 2.3.1.-). Catalysed by fatty acid synthase, bacteria type: QN062_04220.

## Modules complete in this genome
  beta-Oxidation, acyl-CoA synthesis (M00086)
  Fatty acid biosynthesis, elongation (M00083)
